7-cyano-7-deazaguanine biosynthesis in Sulfuriferula multivorans

Class: Purine metabolism. Proteins placed by automatic annotation (unreviewed entries).

Member: 6-carboxytetrahydropterin synthase (EC 4.1.2.50). Genes: SFMTTN_2943 (A0A401JZW0)
  7,8-dihydroneopterin 3'-triphosphate + H2O = 6-carboxy-5,6,7,8-tetrahydropterin + triphosphate + acetaldehyde + 2 H(+) [RHEA:27966]
Member: 7-carboxy-7-deazaguanine synthase (EC 4.3.99.3). Genes: queE (SFMTTN_2127, A0A401JFE8)
  6-carboxy-5,6,7,8-tetrahydropterin + H(+) = 7-carboxy-7-carbaguanine + NH4(+) [RHEA:27974]
Member: 7-cyano-7-deazaguanine synthase (EC 6.3.4.20). Genes: queC (SFMTTN_2126, A0A401JFD5)
  7-carboxy-7-carbaguanine + NH4(+) + 2 ATP = 7-cyano-7-carbaguanine + 2 AMP + 2 diphosphate + 2 H(+) [RHEA:27982]
